Dimethylallyl diphosphate biosynthesis in Penicilliopsis zonata CBS 506.65

Class: Isoprenoid biosynthesis. Proteins placed by automatic annotation (unreviewed entries).

Sub-pathway: dimethylallyl diphosphate from isopentenyl diphosphate
Step 1 of 1: isopentenyl-diphosphate Delta-isomerase (EC 5.3.3.2). Genes: ASPZODRAFT_17910 (A0A1L9SCR3)
  isopentenyl diphosphate = dimethylallyl diphosphate [RHEA:23284]
